Protein homeostasis > ubiquitin-proteasome system > ubiquitin-fold protein conjugation > SUMO conjugation (sumoylation) > SUMO E3 ligase activities > E3 ligase (HPY2/NSE2)
Digitaria exilis, MapMan bin assignment (PLAZA 5.0)

Identifier: 19.2.2.2.4.2
Parent bin: Protein homeostasis > ubiquitin-proteasome system > ubiquitin-fold protein conjugation > SUMO conjugation (sumoylation) > SUMO E3 ligase activities

Genes assigned to this bin (2):
- Dexi3B01G0016750
- Dexi3A01G0016450
